EMBL GEMs Elizabethkingia anophelis NUHP1: Fatty Acid Degradation
Organism: Elizabethkingia anophelis NUHP1
3 reactions and 4 genes.
The model file names no subsystems; reactions are grouped by the subsystem or pathway that their identifiers have in BiGG, VMH, KEGG or MetaCyc, so a group may be only a fragment of its pathway.

- Crotonoyl-CoA + H+ + NADH → Butanoyl-CoA + NAD+ in the cytosol. Acyl-CoA dehydrogenase (butanoyl-CoA) (EC 1.3.99.2), encoded by WP_009088054.1 or WP_024564212.1 or WP_024565515.1.
- H+ + Trans-Hex-2-enoyl-CoA + NADH → Hexanoyl-CoA (n-C6:0CoA) + NAD+ in the cytosol. Acyl-CoA dehydrogenase (hexanoyl-CoA) (EC 1.3.1.44), encoded by WP_009088054.1.
- ATP + CoA + Tetradecanoate (n-C14:0) → AMP + Diphosphate + Tetradecanoyl-CoA (n-C14:0CoA) in the cytosol. Fatty acid  CoA ligase  tetradecanoate, encoded by WP_024566151.1.